DNA replication in Vescimonas coprocola

Class: Genetic information processing. Proteins placed by automatic annotation (unreviewed entries).

Member: ribonucleoside-diphosphate reductase (EC 1.17.4.1). Genes: MM50RIKEN_15630 (A0A810Q1G9), MM50RIKEN_15640 (A0A810Q8I1)
  a 2'-deoxyribonucleoside 5'-diphosphate + [thioredoxin]-disulfide + H2O = a ribonucleoside 5'-diphosphate + [thioredoxin]-dithiol [RHEA:23252]
